MapMan bin: Coenzyme metabolism > chlorophyll metabolism > chlorophyll catabolism
Species: Marchantia polymorpha
Database: MapMan bin assignment (MapMan store resource 538)
Identifier: 7.13.2
Parent bin: Coenzyme metabolism > chlorophyll metabolism
Child terms with annotated genes: Coenzyme metabolism > chlorophyll metabolism > chlorophyll catabolism > chlorophyllase (CLH) (5); Coenzyme metabolism > chlorophyll metabolism > chlorophyll catabolism > chlorophyll dephytylase (CLD) (2); Coenzyme metabolism > chlorophyll metabolism > chlorophyll catabolism > 7-hydroxymethyl chlorophyll(ide) a reductase (HCAR) (1); Coenzyme metabolism > chlorophyll metabolism > chlorophyll catabolism > chlorophyll b reductase complex (2); Coenzyme metabolism > chlorophyll metabolism > chlorophyll catabolism > PAO-phyllobilin pathway (9)

Coenzyme metabolism > chlorophyll metabolism > chlorophyll catabolism > chlorophyllase (CLH) (5):
mapoly0008s0176, mapoly0008s0177, mapoly0008s0178, mapoly0050s0025, mapoly0050s0026

Coenzyme metabolism > chlorophyll metabolism > chlorophyll catabolism > chlorophyll dephytylase (CLD) (2):
mapoly0003s0136, mapoly0012s0184

Coenzyme metabolism > chlorophyll metabolism > chlorophyll catabolism > 7-hydroxymethyl chlorophyll(ide) a reductase (HCAR) (1):
- mapoly0088s0008

Coenzyme metabolism > chlorophyll metabolism > chlorophyll catabolism > chlorophyll b reductase complex (2):
- mapoly0054s0037
- mapoly0115s0053

Coenzyme metabolism > chlorophyll metabolism > chlorophyll catabolism > PAO-phyllobilin pathway (9):
- mapoly0037s0111
- mapoly0002s0315
- mapoly0002s0316
- mapoly0001s0049
- mapoly0036s0072
- mapoly0113s0009
- mapoly0028s0113
- mapoly0007s0155
- mapoly0046s0012
